# Biotin metabolism - Agelaius tricolor (tricolored blackbird)
KEGG pathway atrc00780
Organism: Agelaius tricolor (tricolored blackbird) (Eukaryotes > Animals > Birds > Passeriformes)
Projected from a reference pathway through KEGG orthologs, so not all of it need apply to this organism.
Only part of this genome's gene assignments is listed here.
Class: Metabolism > Metabolism of cofactors and vitamins

[Reactions]
- Malonyl-[acp] methyl ester => 3-Ketoglutaryl-[acp] methyl ester. Malonyl-[acp] methyl ester + Malonyl-[acyl-carrier protein] <=> 3-Ketoglutaryl-[acp] methyl ester + CO2 + Acyl-carrier protein (R10115, EC 2.3.1.179). Catalysed by 3-oxoacyl-[acyl-carrier-protein] synthase II: OXSM (139591133).
- Glutaryl-[acp] methyl ester => 3-Ketopimeloyl-[acp] methyl ester. Glutaryl-[acp] methyl ester + Malonyl-[acyl-carrier protein] <=> 3-Ketopimeloyl-[acp] methyl ester + CO2 + Acyl-carrier protein (R10119, EC 2.3.1.179). Catalysed by 3-oxoacyl-[acyl-carrier-protein] synthase II: OXSM.
- Biotin => Biotinyl-5'-AMP. ATP + Biotin <=> Diphosphate + Biotinyl-5'-AMP (R01074, EC 6.3.4.10, 6.3.4.11, 6.3.4.15, 6.3.4.9). Catalysed by biotin---protein ligase: HLCS (139591498).
- Biotinyl-5'-AMP => Holo-[carboxylase]. Biotinyl-5'-AMP + Apo-[carboxylase] <=> AMP + Holo-[carboxylase] (R05145, EC 6.3.4.10, 6.3.4.11, 6.3.4.15, 6.3.4.9). Catalysed by biotin---protein ligase: HLCS.
- Biocytin => L-Lysine + Biotin. Biocytin + H2O <=> Biotin + L-Lysine (R01077, EC 3.5.1.12). Catalysed by biotinidase: BTD (139591097).
